AGORA2 Clostridium mediterraneense Marseille P2434: Pyrimidine synthesis
Organism: Clostridium mediterraneense Marseille P2434
20 reactions and 10 genes.

1. Carbamoyl-Phosphate Synthase (Glutamine-Hydrolysing) (CBPS), EC 6.3.5.5
   2 ATP + L-glutamine + H2O + Bicarbonate => 2 ADP + Carbamoyl phosphate + L-glutamate + 2 H+ + phosphate  (cytosol)
   Genes: BN8917_RS03530 and BN8917_RS03525
   Rhea 18636; KEGG R00575; MetaNetX MNXR96485

2. aspartate carbamoyltransferase (ASPCT), EC 2.1.3.2
   L-aspartate + Carbamoyl phosphate => N-Carbamoyl-L-aspartate + H+ + phosphate  (cytosol)
   Genes: BN8917_RS08720
   Rhea 20016; KEGG R01397; MetaNetX MNXR96080

3. Dihydroorotase (DHORTS), EC 3.5.2.3
   (S)-dihydroorotate + H2O <=> N-Carbamoyl-L-aspartate + H+  (cytosol)
   Genes: BN8917_RS08725
   Rhea 24299; KEGG R01993; MetaNetX MNXR97428

4. dihydoorotic acid dehydrogenase NAD (DHORD6)
   (S)-dihydroorotate + NAD+ <=> H+ + NADH + Orotate  (cytosol)
   Genes: BN8917_RS08735 or BN8917_RS08740

5. Orotidine-5-phosphate pyrophosphate phosphoribosyltransferase (OROTPT), EC 2.4.2.10
   Orotate + 5-Phospho-alpha-D-ribose 1-diphosphate => Orotidine 5-phosphate + Diphosphate  (cytosol)
   Genes: BN8917_RS08745
   MetaNetX MNXR69599

6. Orotidine-5-Phosphate Decarboxylase (OMPDC), EC 4.1.1.23
   H+ + Orotidine 5-phosphate => CO2 + UMP  (cytosol)
   Genes: BN8917_RS08730
   Rhea 11599; KEGG R00965; MetaNetX MNXR102190

7. Uridine Kinase (ATP:Uridine) (URIK1), EC 2.7.1.213, 2.7.1.48
   ATP + Uridine => ADP + H+ + UMP  (cytosol)
   Genes: BN8917_RS08210
   KEGG R00964; MetaNetX MNXR105162

8. cytidine kinase (dCTP:Cytidine) (URIK10), EC 2.7.1.48
   Cytidine + dCTP => CMP + dCDP + H+  (cytosol)
   Genes: BN8917_RS08210 or BN8917_RS11815
   MetaNetX MNXR73903

9. cytidine kinase (dUTP:Cytidine) (URIK11), EC 2.7.1.48
   Cytidine + dUTP => CMP + dUDP + H+  (cytosol)
   Genes: BN8917_RS08210 or BN8917_RS11815
   MetaNetX MNXR73904

10. cytidine kinase (dATP:Cytidine) (URIK12), EC 2.7.1.48
   Cytidine + dATP => CMP + dADP + H+  (cytosol)
   Genes: BN8917_RS08210 or BN8917_RS11815
   MetaNetX MNXR59265

11. cytidine kinase (dGTP:Cytidine) (URIK13), EC 2.7.1.48
   Cytidine + dGTP => CMP + dGDP + H+  (cytosol)
   Genes: BN8917_RS08210 or BN8917_RS11815
   MetaNetX MNXR73843

12. cytidine kinase (dTTP:Cytidine) (URIK14), EC 2.7.1.48
   Cytidine + dTTP => CMP + dTDP + H+  (cytosol)
   Genes: BN8917_RS08210 or BN8917_RS11815
   MetaNetX MNXR73844

13. uridine kinase (GTP:Uridine) (URIK2), EC 2.7.1.48
   GTP + Uridine => GDP + H+ + UMP  (cytosol)
   Genes: BN8917_RS08210
   KEGG R00968; MetaNetX MNXR105163

14. uridine kinase (ITP:Uridine) (URIK3), EC 2.7.1.48
   ITP(3-) + Uridine => H+ + IDP(3-) + UMP  (cytosol)
   Genes: BN8917_RS08210
   KEGG R00970; MetaNetX MNXR105164

15. uridine kinase (UTP:Uridine) (URIK4), EC 2.7.1.48
   Uridine + UTP => H+ + UDP + UMP  (cytosol)
   Genes: BN8917_RS08210 or BN8917_RS11815
   MetaNetX MNXR73712

16. uridine kinase (dCTP:Uridine) (URIK5), EC 2.7.1.48
   dCTP + Uridine => dCDP + H+ + UMP  (cytosol)
   Genes: BN8917_RS08210 or BN8917_RS11815
   MetaNetX MNXR73895

17. uridine kinase (dUTP:Uridine) (URIK6), EC 2.7.1.48
   dUTP + Uridine => dUDP + H+ + UMP  (cytosol)
   Genes: BN8917_RS08210 or BN8917_RS11815
   MetaNetX MNXR73896

18. uridine kinase (dATP:Uridine) (URIK7), EC 2.7.1.48
   dATP + Uridine => dADP + H+ + UMP  (cytosol)
   Genes: BN8917_RS08210 or BN8917_RS11815
   MetaNetX MNXR59266

19. uridine kinase (dGTP:Uridine) (URIK8), EC 2.7.1.48
   dGTP + Uridine => dGDP + H+ + UMP  (cytosol)
   Genes: BN8917_RS08210 or BN8917_RS11815
   MetaNetX MNXR73814

20. uridine kinase (dTTP:Uridine) (URIK9), EC 2.7.1.48
   dTTP + Uridine => dTDP + H+ + UMP  (cytosol)
   Genes: BN8917_RS08210 or BN8917_RS11815
   MetaNetX MNXR73845